Pentose and glucuronate interconversion in Vibrio gazogenes DSM 21264 = NBRC 103151

Class: Carbohydrate metabolism. Proteins placed by automatic annotation (unreviewed entries).

Member: glucuronate isomerase (EC 5.3.1.12). Genes: uxaC (SAMN02745781_01757, A0A1M5A0S3)
  D-glucuronate = D-fructuronate [RHEA:13049]
  aldehydo-D-galacturonate = keto-D-tagaturonate [RHEA:27702]
Member: mannonate dehydratase (EC 4.2.1.8). Genes: uxuA (SAMN02745781_01764, A0A1M5A1I9)
  D-mannonate = 2-dehydro-3-deoxy-D-gluconate + H2O [RHEA:20097]
